# Amino acid metabolism > biosynthesis > pyruvate family > pyruvate-derived amino acids > acetolactate synthase complex > regulatory subunit

Organism: Olea europaea
Source: MapMan bin assignment (PLAZA 5.0)

Genes assigned to this bin (2):
- Oeu050308.1
- Oeu034725.1

Identifier: 4.1.3.2.1.2
Parent bin: Amino acid metabolism > biosynthesis > pyruvate family > pyruvate-derived amino acids > acetolactate synthase complex
